A KEGG organism pathway
Organism: Pseudomonas silvicola (Prokaryotes > Bacteria > other Gammaproteobacteria > Pseudomonas)
The steps and any description are KEGG's general ones. This genome's genes are matched to them by orthology.
Only part of this genome's gene assignments is listed here.

Reactions:
  GTP => 2,5-Diamino-6-(5-phospho-D-ribosylamino)pyrimidin-4(3H)-one. GTP + 4 H2O <=> Formate + 2,5-Diamino-6-(5-phospho-D-ribosylamino)pyrimidin-4(3H)-one + 2 Orthophosphate (R00425, EC 3.5.4.25). Catalysed by GTP cyclohydrolase II: ribA (LZ023_07875); 3,4-dihydroxy 2-butanone 4-phosphate synthase / GTP cyclohydrolase II: ribBA (LZ023_07845), ribBA (LZ023_34550).
  2,5-Diamino-6-(5-phospho-D-ribosylamino)pyrimidin-4(3H)-one => 5-Amino-6-(5'-phosphoribosylamino)uracil. 2,5-Diamino-6-(5-phospho-D-ribosylamino)pyrimidin-4(3H)-one + H2O <=> 5-Amino-6-(5'-phosphoribosylamino)uracil + Ammonia (R03459, EC 3.5.4.26). Catalysed by diaminohydroxyphosphoribosylaminopyrimidine deaminase / 5-amino-6-(5-phosphoribosylamino)uracil reductase: ribD (LZ023_07835).
  5-Amino-6-(5'-phosphoribosylamino)uracil => 5-Amino-6-(5'-phospho-D-ribitylamino)uracil. 5-Amino-6-(5'-phospho-D-ribitylamino)uracil + NADP+ <=> 5-Amino-6-(5'-phosphoribosylamino)uracil + NADPH + H+ (R03458, EC 1.1.1.193). Catalysed by diaminohydroxyphosphoribosylaminopyrimidine deaminase / 5-amino-6-(5-phosphoribosylamino)uracil reductase: ribD.
  D-Ribulose 5-phosphate => L-3,4-Dihydroxybutan-2-one 4-phosphate. D-Ribulose 5-phosphate <=> L-3,4-Dihydroxybutan-2-one 4-phosphate + Formate (R07281, EC 4.1.99.12). Catalysed by 3,4-dihydroxy 2-butanone 4-phosphate synthase / GTP cyclohydrolase II: ribBA.
  Reduced FMN => Dimethylbenzimidazole. Reduced FMN + Oxygen <=> Dimethylbenzimidazole + D-Erythrose 4-phosphate + H2O (R09083, EC 1.13.11.79). Catalysed by 5,6-dimethylbenzimidazole synthase: bluB (LZ023_31555).
  Dimethylallyl phosphate + Reduced FMN => Prenylated FMNH2. Dimethylallyl phosphate + Reduced FMN <=> Prenylated FMNH2 + Orthophosphate (R11225, EC 2.5.1.129). Catalysed by flavin prenyltransferase: ubiX (LZ023_08010).
  FMN => Reduced FMN. Reduced FMN + NADP+ <=> FMN + NADPH + H+ (R05706, EC 1.5.1.38). Catalysed by FMN reductase: ssuE (LZ023_05510), msuE (LZ023_19665).
  Prenol => Dimethylallyl phosphate. Prenol + ATP <=> Dimethylallyl phosphate + ADP (R12897, EC 2.7.1.-). Catalysed by hydroxyethylthiazole kinase: thiM (LZ023_21455).

This pathway is Riboflavin metabolism - Pseudomonas silvicola.
KEGG pathway psiv00740
Class: Metabolism > Metabolism of cofactors and vitamins

Modules complete in this genome:
  Riboflavin biosynthesis, plants and bacteria, GTP => riboflavin/FMN/FAD (M00125)
